RNA biosynthesis > RNA polymerase II-dependent transcription > transcription termination > R-loop removal > R-loop reader protein (ALBA1/2)
Zoysia japonica ssp. nagirizaki, MapMan bin assignment (PLAZA 5.0)

Identifier: 15.3.6.2.1
Parent bin: RNA biosynthesis > RNA polymerase II-dependent transcription > transcription termination > R-loop removal

Genes assigned to this bin (8):
- Zjn_sc00045.1.g01170.1.sm.mk
- Zjn_sc00008.1.g06010.1.sm.mkhc
- Zjn_sc00069.1.g02200.1.am.mkhc
- Zjn_sc00086.1.g01540.1.sm.mk
- Zjn_sc00005.1.g04820.1.sm.mkhc
- Zjn_sc00070.1.g00070.1.am.mk
- Zjn_sc00055.1.g01190.1.am.mk
- Zjn_sc00011.1.g05630.1.am.mk
